Dimethylallyl diphosphate biosynthesis in Salmonella enterica subsp. enterica serovar Typhimurium str. SL1344

Class: Isoprenoid biosynthesis. Proteins placed by automatic annotation (unreviewed entries).

Sub-pathway: dimethylallyl diphosphate from (2E)-4-hydroxy-3-methylbutenyl diphosphate
Step 1 of 1: 4-hydroxy-3-methylbut-2-enyl diphosphate reductase (EC 1.17.7.4). Genes: ispH (SL1344_0050, A0A0H3N8U8)
  dimethylallyl diphosphate + 2 oxidized [2Fe-2S]-[ferredoxin] + H2O = (2E)-4-hydroxy-3-methylbut-2-enyl diphosphate + 2 reduced [2Fe-2S]-[ferredoxin] + 2 H(+) [RHEA:24825]
  isopentenyl diphosphate + 2 oxidized [2Fe-2S]-[ferredoxin] + H2O = (2E)-4-hydroxy-3-methylbut-2-enyl diphosphate + 2 reduced [2Fe-2S]-[ferredoxin] + 2 H(+) [RHEA:24488]

Sub-pathway: dimethylallyl diphosphate from isopentenyl diphosphate
Step 1 of 1: isopentenyl-diphosphate Delta-isomerase (EC 5.3.3.2). Genes: idi (SL1344_3015, A0A0H3NHJ9)
  isopentenyl diphosphate = dimethylallyl diphosphate [RHEA:23284]
